Pathway: Glycerophospholipid metabolism - Pseudomonas cavernae
KEGG pathway pcav00564
Organism: Pseudomonas cavernae (Prokaryotes > Bacteria > other Gammaproteobacteria > Pseudomonas)
Derived from the reference map by orthology, which does not show that the pathway is active here.
Only part of this genome's gene assignments is listed here.
Class: Metabolism > Lipid metabolism

Phosphatidylethanolamine (PE) biosynthesis, PA => PS => PE (module M00093, complete in this genome):
(1) Phosphatidate => CDP-diacylglycerol. CTP + Phosphatidate <=> Diphosphate + CDP-diacylglycerol (R01799, EC 2.7.7.41). Catalysed by phosphatidate cytidylyltransferase: D3880_06660.
(2) CDP-diacylglycerol => Phosphatidylserine. CDP-diacylglycerol + L-Serine <=> CMP + Phosphatidylserine (R01800, EC 2.7.8.8). Catalysed by CDP-diacylglycerol---serine O-phosphatidyltransferase: pssA (D3880_04505).
(3) Phosphatidylserine => Phosphatidylethanolamine. Phosphatidylserine <=> Phosphatidylethanolamine + CO2 (R02055, EC 4.1.1.65). Catalysed by phosphatidylserine decarboxylase: psd (D3880_20050).

Further reactions:
- 1,2-Diacyl-sn-glycerol => Phosphatidate. ATP + 1,2-Diacyl-sn-glycerol <=> ADP + Phosphatidate (R02240, EC 2.7.1.107). Catalysed by diacylglycerol kinase (ATP): D3880_06845.
- sn-Glycero-3-phosphocholine => sn-Glycerol 3-phosphate + Choline. sn-Glycero-3-phosphocholine + H2O <=> Choline + sn-Glycerol 3-phosphate (R01030, EC 3.1.4.46). Catalysed by glycerophosphoryl diester phosphodiesterase: D3880_02070, D3880_14155.
- sn-Glycerol 3-phosphate <=> Glycerone phosphate. sn-Glycerol 3-phosphate + NAD+ <=> Glycerone phosphate + NADH + H+ (R00842, EC 1.1.1.94). Catalysed by glycerol-3-phosphate dehydrogenase (NAD(P)+): D3880_13890.
- 1-Acyl-sn-glycerol 3-phosphate => Phosphatidate. Phosphatidate + CoA <=> 1-Acyl-sn-glycerol 3-phosphate + Acyl-CoA (R02241, EC 2.3.1.51). Catalysed by 1-acyl-sn-glycerol-3-phosphate acyltransferase: D3880_00025.
- sn-Glycerol 3-phosphate <=> Glycerone phosphate. sn-Glycerol 3-phosphate + NADP+ <=> Glycerone phosphate + NADPH + H+ (R00844, EC 1.1.1.94). Catalysed by glycerol-3-phosphate dehydrogenase (NAD(P)+): D3880_13890.
- sn-Glycerol 3-phosphate <=> Glycerone phosphate. sn-Glycerol 3-phosphate + FAD <=> Glycerone phosphate + FADH2 (R00848, EC 1.1.5.3). Catalysed by glycerol-3-phosphate dehydrogenase: D3880_14300, D3880_16565.
- sn-Glycerol 3-phosphate => 1-Acyl-sn-glycerol 3-phosphate. sn-Glycerol 3-phosphate + Acyl-CoA <=> 1-Acyl-sn-glycerol 3-phosphate + CoA (R00851, EC 2.3.1.15). Catalysed by glycerol-3-phosphate O-acyltransferase: plsB (D3880_06535).
- sn-Glycerol 3-phosphate => 1-Acyl-sn-glycerol 3-phosphate. Acyl phosphate + sn-Glycerol 3-phosphate <=> 1-Acyl-sn-glycerol 3-phosphate + Orthophosphate (R12241, EC 2.3.1.275). Catalysed by acyl phosphate:glycerol-3-phosphate acyltransferase: plsY (D3880_02440).
- sn-Glycero-3-phosphoethanolamine => Ethanolamine + sn-Glycerol 3-phosphate. sn-Glycero-3-phosphoethanolamine + H2O <=> Ethanolamine + sn-Glycerol 3-phosphate (R01470, EC 3.1.4.46). Catalysed by glycerophosphoryl diester phosphodiesterase: D3880_02070, D3880_14155.
- CDP-diacylglycerol => Phosphatidylglycerophosphate. CDP-diacylglycerol + sn-Glycerol 3-phosphate <=> CMP + Phosphatidylglycerophosphate (R01801, EC 2.7.8.5). Catalysed by CDP-diacylglycerol---glycerol-3-phosphate 3-phosphatidyltransferase: pgsA (D3880_12240).
- Phosphatidylglycerophosphate => Phosphatidylglycerol. Phosphatidylglycerophosphate + H2O <=> Phosphatidylglycerol + Orthophosphate (R02029, EC 3.1.3.27). Catalysed by phosphatidylglycerophosphatase A: D3880_03055.
- CDP-diacylglycerol + Phosphatidylglycerol => Cardiolipin. Phosphatidylglycerol + CDP-diacylglycerol <=> Cardiolipin + CMP (R02030, EC 2.7.8.41). Catalysed by cardiolipin synthase (CMP-forming): D3880_07090.
- CDP-diacylglycerol => Phosphatidylcholine. CDP-diacylglycerol + Choline <=> CMP + Phosphatidylcholine (R05794, EC 2.7.8.24). Catalysed by phosphatidylcholine synthase: D3880_05765.

Modules complete in this genome:
- Phosphatidylethanolamine (PE) biosynthesis, PA => PS => PE (M00093)
